Glycosaminoglycan biosynthesis - keratan sulfate - Rhopalosiphum maidis (corn leaf aphid)
KEGG pathway rmd00533
Organism: Rhopalosiphum maidis (corn leaf aphid) (Eukaryotes > Animals > Insects > other Insecta)
Projected from a reference pathway through KEGG orthologs, so not all of it need apply to this organism.
Class: Metabolism > Glycan biosynthesis and metabolism

Genes
  113548007: alpha-(1,6)-fucosyltransferase-like isoform X1 [K00717; EC 2.4.1.68]
  FucT6 (113550567): alpha-(1,6)-fucosyltransferase [K00717; EC 2.4.1.68]
  113561252: alpha-(1,6)-fucosyltransferase-like [K00717; EC 2.4.1.68]
  113554920: beta-1,4-N-acetylgalactosaminyltransferase bre-4-like [K07966; EC 2.4.1.22, 2.4.1.90, 2.4.1.38, 2.4.1.-]
